Integrated stress response (ISR) signaling pathway - Lacticaseibacillus styriensis
KEGG pathway lsb04156
Organism: Lacticaseibacillus styriensis (Prokaryotes > Bacteria > Bacilli > Lacticaseibacillus)
Genes are placed on KEGG's reference pathway by orthology. The organism may not use every step.
Only part of this genome's gene assignments is listed here.
Class: Cellular Processes > Cell growth and death

[Genes]
- dnaK (LACSTY_001522): molecular chaperone DnaK [K04043]
- groL (LACSTY_002124): chaperonin GroEL [K04077; EC 5.6.1.7]
